Peptidoglycan biosynthesis - Shewanella denitrificans
KEGG pathway sdn00550
Organism: Shewanella denitrificans (Prokaryotes > Bacteria > other Gammaproteobacteria > Shewanella)
The steps and any description are KEGG's general ones. This genome's genes are matched to them by orthology.
Class: Metabolism > Glycan biosynthesis and metabolism

Peptidoglycan is a macromolecule made of long aminosugar strands cross-linked by short peptides. It forms the cell wall in bacteria surrounding the cytoplasmic membrane. The glycan strands are typically comprised of repeating N-acetylglucosamine (GlcNAc) and N-acetylmuramic acid (MurNAc) disaccharides. Each MurNAc is linked to a peptide of three to five amino acid residues. Disaccharide subunits are first assembled on the cytoplasmic side of the bacterial membrane on a polyisoprenoid anchor (lipid I and II). Polymerization of disaccharide subunits by transglycosylases and cross-linking of glycan strands by transpeptidases occur on the other side of the membrane. Bacterial cell wall biosynthesis inhibitors form a major class of antibiotics.

Reactions
- UDP-N-acetyl-alpha-D-glucosamine => UDP-N-acetyl-3-(1-carboxyvinyl)-D-glucosamine. Phosphoenolpyruvate + UDP-N-acetyl-alpha-D-glucosamine <=> UDP-N-acetyl-3-(1-carboxyvinyl)-D-glucosamine + Orthophosphate (R00660, EC 2.5.1.7). Catalysed by UDP-N-acetylglucosamine 1-carboxyvinyltransferase: Sden_0502.
- UDP-N-acetyl-3-(1-carboxyvinyl)-D-glucosamine => UDP-N-acetylmuramate. UDP-N-acetylmuramate + NAD+ <=> UDP-N-acetyl-3-(1-carboxyvinyl)-D-glucosamine + NADH + H+ (R03191, EC 1.3.1.98). Catalysed by UDP-N-acetylmuramate dehydrogenase: Sden_0153.
- UDP-N-acetylmuramate => UDP-N-acetylmuramoyl-L-alanine. ATP + UDP-N-acetylmuramate + L-Alanine <=> ADP + Orthophosphate + UDP-N-acetylmuramoyl-L-alanine (R03193, EC 6.3.2.8). Catalysed by UDP-N-acetylmuramate--alanine ligase: Sden_0356.
- UDP-N-acetylmuramoyl-L-alanine => UDP-N-acetylmuramoyl-L-alanyl-D-glutamate. ATP + UDP-N-acetylmuramoyl-L-alanine + D-Glutamate <=> ADP + Orthophosphate + UDP-N-acetylmuramoyl-L-alanyl-D-glutamate (R02783, EC 6.3.2.9). Catalysed by UDP-N-acetylmuramoylalanine--D-glutamate ligase: Sden_0353.
- UDP-N-acetylmuramoyl-L-alanyl-gamma-D-glutamyl-L-lysine + D-Alanyl-D-alanine => UDPMurNAc(oyl-L-Ala-D-gamma-Glu-L-Lys-D-Ala-D-Ala). ATP + UDP-N-acetylmuramoyl-L-alanyl-gamma-D-glutamyl-L-lysine + D-Alanyl-D-alanine <=> ADP + Orthophosphate + UDPMurNAc(oyl-L-Ala-D-gamma-Glu-L-Lys-D-Ala-D-Ala) (R04573, EC 6.3.2.10). Catalysed by UDP-N-acetylmuramoyl-tripeptide--D-alanyl-D-alanine ligase: Sden_0351.
- UDPMurNAc(oyl-L-Ala-D-gamma-Glu-L-Lys-D-Ala-D-Ala) + di-trans,poly-cis-Undecaprenyl phosphate => MurAc(oyl-L-Ala-D-gamma-Glu-L-Lys-D-Ala-D-Ala)-diphospho-undecaprenol. UDPMurNAc(oyl-L-Ala-D-gamma-Glu-L-Lys-D-Ala-D-Ala) + di-trans,poly-cis-Undecaprenyl phosphate <=> UMP + MurAc(oyl-L-Ala-D-gamma-Glu-L-Lys-D-Ala-D-Ala)-diphospho-undecaprenol (R05629, EC 2.7.8.13). Catalysed by phospho-N-acetylmuramoyl-pentapeptide-transferase: Sden_0352.
- MurAc(oyl-L-Ala-D-gamma-Glu-L-Lys-D-Ala-D-Ala)-diphospho-undecaprenol => Undecaprenyl-diphospho-N-acetylmuramoyl-(N-acetylglucosamine)-L-alanyl-gamma-D-glutamyl-L-lysyl-D-alanyl-D-alanine. MurAc(oyl-L-Ala-D-gamma-Glu-L-Lys-D-Ala-D-Ala)-diphospho-undecaprenol + UDP-N-acetyl-alpha-D-glucosamine <=> Undecaprenyl-diphospho-N-acetylmuramoyl-(N-acetylglucosamine)-L-alanyl-gamma-D-glutamyl-L-lysyl-D-alanyl-D-alanine + UDP (R05662, EC 2.4.1.227). Catalysed by UDP-N-acetylglucosamine--N-acetylmuramyl-(pentapeptide) pyrophosphoryl-undecaprenol N-acetylglucosamine transferase: Sden_0355.
- UDP-N-acetylmuramoyl-L-alanyl-D-glutamate => UDP-N-acetylmuramoyl-L-alanyl-gamma-D-glutamyl-meso-2,6-diaminopimelate. ATP + UDP-N-acetylmuramoyl-L-alanyl-D-glutamate + meso-2,6-Diaminoheptanedioate <=> ADP + Orthophosphate + UDP-N-acetylmuramoyl-L-alanyl-gamma-D-glutamyl-meso-2,6-diaminopimelate (R02788, EC 6.3.2.13). Catalysed by UDP-N-acetylmuramoyl-L-alanyl-D-glutamate--2,6-diaminopimelate ligase: Sden_0350.
- UDP-N-acetylmuramoyl-L-alanyl-gamma-D-glutamyl-meso-2,6-diaminopimelate + D-Alanyl-D-alanine => UDP-N-acetylmuramoyl-L-alanyl-D-glutamyl-6-carboxy-L-lysyl-D-alanyl-D-alanine. ATP + UDP-N-acetylmuramoyl-L-alanyl-gamma-D-glutamyl-meso-2,6-diaminopimelate + D-Alanyl-D-alanine <=> ADP + Orthophosphate + UDP-N-acetylmuramoyl-L-alanyl-D-glutamyl-6-carboxy-L-lysyl-D-alanyl-D-alanine (R04617, EC 6.3.2.10). Catalysed by UDP-N-acetylmuramoyl-tripeptide--D-alanyl-D-alanine ligase: Sden_0351.
- UDP-N-acetylmuramoyl-L-alanyl-D-glutamyl-6-carboxy-L-lysyl-D-alanyl-D-alanine + di-trans,poly-cis-Undecaprenyl phosphate => Undecaprenyl-diphospho-N-acetylmuramoyl-L-alanyl-D-glutamyl-meso-2,6-diaminopimeloyl-D-alanyl-D-alanine. UDP-N-acetylmuramoyl-L-alanyl-D-glutamyl-6-carboxy-L-lysyl-D-alanyl-D-alanine + di-trans,poly-cis-Undecaprenyl phosphate <=> UMP + Undecaprenyl-diphospho-N-acetylmuramoyl-L-alanyl-D-glutamyl-meso-2,6-diaminopimeloyl-D-alanyl-D-alanine (R05630, EC 2.7.8.13). Catalysed by phospho-N-acetylmuramoyl-pentapeptide-transferase: Sden_0352.
- Undecaprenyl-diphospho-N-acetylmuramoyl-L-alanyl-D-glutamyl-meso-2,6-diaminopimeloyl-D-alanyl-D-alanine => Undecaprenyl-diphospho-N-acetylmuramoyl-(N-acetylglucosamine)-L-alanyl-D-glutamyl-meso-2,6-diaminopimeloyl-D-alanyl-D-alanine. Undecaprenyl-diphospho-N-acetylmuramoyl-L-alanyl-D-glutamyl-meso-2,6-diaminopimeloyl-D-alanyl-D-alanine + UDP-N-acetyl-alpha-D-glucosamine <=> Undecaprenyl-diphospho-N-acetylmuramoyl-(N-acetylglucosamine)-L-alanyl-D-glutamyl-meso-2,6-diaminopimeloyl-D-alanyl-D-alanine + UDP (R05032, EC 2.4.1.227). Catalysed by UDP-N-acetylglucosamine--N-acetylmuramyl-(pentapeptide) pyrophosphoryl-undecaprenol N-acetylglucosamine transferase: Sden_0355.
- UDP-N-acetyl-3-(1-carboxyvinyl)-D-glucosamine => UDP-N-acetylmuramate. UDP-N-acetylmuramate + NADP+ <=> UDP-N-acetyl-3-(1-carboxyvinyl)-D-glucosamine + NADPH + H+ (R03192, EC 1.3.1.98). Catalysed by UDP-N-acetylmuramate dehydrogenase: Sden_0153.
- D-Alanine <=> D-Alanyl-D-alanine. ATP + 2 D-Alanine <=> ADP + Orthophosphate + D-Alanyl-D-alanine (R01150, EC 6.3.2.4). Catalysed by D-alanine-D-alanine ligase: Sden_2354.
- trans,trans-Farnesyl diphosphate => di-trans,poly-cis-Undecaprenyl diphosphate. trans,trans-Farnesyl diphosphate + 8 Isopentenyl diphosphate <=> di-trans,poly-cis-Undecaprenyl diphosphate + 8 Diphosphate (R06447, EC 2.5.1.31). Catalysed by undecaprenyl diphosphate synthase: Sden_1558.
- di-trans,poly-cis-Undecaprenyl diphosphate => di-trans,poly-cis-Undecaprenyl phosphate. di-trans,poly-cis-Undecaprenyl diphosphate + H2O <=> di-trans,poly-cis-Undecaprenyl phosphate + Orthophosphate (R05627, EC 3.6.1.27). Catalysed by undecaprenyl-diphosphatase: Sden_2826; undecaprenyl-diphosphatase: Sden_0465.

Other genes on the map
- Sden_1156: Monofunctional biosynthetic peptidoglycan transglycosylase [K03814; EC 2.4.99.28]
- Sden_0255: Penicillin-binding protein 1A [K05366; EC 2.4.99.28, 3.4.16.4]
- Sden_3164: Penicillin-binding protein 1B [K05365; EC 2.4.99.28, 3.4.16.4]
- Sden_0354: Phosphopantetheine attachment site [K03588; EC 2.4.99.28]
- Sden_0854: Rod shape-determining protein RodA [K05837; EC 2.4.99.28]
- Sden_0855: peptidoglycan glycosyltransferase [K05515; EC 3.4.16.4]
- Sden_0349: peptidoglycan synthetase FtsI [K03587; EC 3.4.16.4]
- Sden_0851: penicillin-binding protein 6. Serine peptidase. MEROPS family S11 [K07258; EC 3.4.16.4]
- Sden_1778: D-alanyl-D-alanine carboxypeptidase/D-alanyl-D-alanine-endopeptidase [K07259; EC 3.4.16.4, 3.4.21.-]
